Protein modification > glycosylation > N-linked glycosylation > dolichol-phosphate-linked oligosaccharide precursor assembly > alpha-1,3-glucosyltransferase (ALG8)
Tarenaya hassleriana, MapMan bin assignment (PLAZA 5.0)

Identifier: 18.1.1.4.10
Parent bin: Protein modification > glycosylation > N-linked glycosylation > dolichol-phosphate-linked oligosaccharide precursor assembly

Genes assigned to this bin (1):
- THA.LOC104817180
